MapMan bin: Cell cycle organisation > mitosis and meiosis > meiotic recombination > meiotic crossover > class II interference-insensitive crossover pathway > MUS81-independent pathway > meiotic crossover formation factor (FANCD2)
Species: Durio zibethinus
Database: MapMan bin assignment (PLAZA 5.0)
Identifier: 13.3.5.5.2.2.2
Parent bin: Cell cycle organisation > mitosis and meiosis > meiotic recombination > meiotic crossover > class II interference-insensitive crossover pathway > MUS81-independent pathway

Genes assigned to this bin (1):
- Duzib138G0290
